One subsystem of EMBL GEMs Rhodococcus rhodnii NBRC 100604, a genome-scale metabolic model of Rhodococcus rhodnii NBRC 100604: 3 reactions and 10 genes.
The model file names no subsystems; reactions are grouped by the subsystem or pathway that their identifiers have in BiGG, VMH, KEGG or MetaCyc, so a group may be only a fragment of its pathway.

1. Acetyl-CoA synthase (propionate), EC 6.2.1.17
   ATP + CoA + Propionate (n-C3:0) → AMP + Propanoyl-CoA + Diphosphate  (cytosol)
   Genes: WP_010838347.1 or WP_040772263.1 or WP_072713737.1

2. Propionyl-CoA carboxylase, EC 6.4.1.3
   ATP + Bicarbonate + Propanoyl-CoA → ADP + H+ + (S)-Methylmalonyl-CoA + Phosphate  (cytosol)
   Genes: (WP_010837260.1 and WP_010839060.1) or (WP_010838658.1 and WP_040772431.1) or (WP_010839059.1 and WP_010839060.1) or (WP_010839059.1 and WP_040775681.1)

3. (S)-Methylmalonate semialdehyde:NAD+ oxidoreductase (CoA-propanoylating), EC 1.2.1.27
   CoA + NAD+ + (S)-Methylmalonate semialdehyde → CO2 + NADH + Propanoyl-CoA  (cytosol)
   Genes: WP_010837198.1

Genes: WP_010838347.1, WP_040772263.1, WP_072713737.1, WP_010837198.1, WP_010837260.1, WP_010839060.1, WP_010838658.1, WP_040772431.1, WP_010839059.1, WP_040775681.1

Subsystem: Propanoate metabolism